A KEGG organism pathway
Organism: Primulina tabacum (Eukaryotes > Plants > Eudicots > African violet family)
Genes are placed on KEGG's reference pathway by orthology. The organism may not use every step.
Only part of this genome's gene assignments is listed here.

## Genes
* 142555101: TATA-box-binding protein 2-like [K03120]
* 142530927: transcription initiation factor TFIID subunit 2 [K03128]
* 142506228: transcription initiation factor TFIID subunit 4b-like isoform X1 [K03129]
* 142555778: transcription initiation factor TFIID subunit 6 [K03131]
* 142552297: transcription initiation factor TFIID subunit 10 [K03134]
* 142504609: transcription initiation factor TFIID subunit 11b-like [K03135]
* 142542362: transcription initiation factor TFIIH subunit 2 [K03142]
* 142505227: transcription initiation factor TFIIH subunit 4 [K03144]
* 142542809: cyclin H [K06634]
* 142520479: CDK-activating kinase assembly factor MAT1 [K10842]
* 142545587: DNA excision repair protein ERCC-2 [K10844; EC 5.6.2.3]
* 142527779: TFIIH basal transcription factor complex TTD-A subunit [K10845]

Name of this pathway: Basal transcription factors - Primulina tabacum
KEGG pathway ptab03022
Class: Genetic Information Processing > Transcription
